A KEGG organism pathway
Organism: Sphingomonas rhizophila (Prokaryotes > Bacteria > Alphaproteobacteria > Sphingomonas)
Derived from the reference map by orthology, which does not show that the pathway is active here.

## Reaction sequence 1 (genes listed for only part of it)
(1) UDP-N-acetyl-alpha-D-glucosamine => UDP-N-acetyl-2-amino-2-deoxy-D-glucuronate. Reaction R00421. No gene is listed for this step.
(2) UDP-N-acetyl-2-amino-2-deoxy-D-glucuronate <=> UDP-N-acetyl-D-galactosaminuronic acid (R08706, EC 5.1.3.45). Catalysed by UDP-N-acetylglucosamine/UDP-N-acetyl-alpha-D-glucosaminouronate 4-epimerase: H9L12_04015.
(3) From the substrate of step 1: UDP-N-acetyl-alpha-D-glucosamine <=> UDP-N-acetyl-D-galactosamine (R00418, EC 5.1.3.7). Catalysed by UDP-N-acetylglucosamine/UDP-N-acetyl-alpha-D-glucosaminouronate 4-epimerase: H9L12_04015.
(4) UDP-N-acetyl-D-galactosamine => UDP-N-acetyl-D-galactosaminuronic acid. Reaction R06894. No gene is listed for this step.

## Further reactions
* UDP-N-acetyl-alpha-D-glucosamine <=> UDP-N-acetyl-D-mannosamine (R00420, EC 5.1.3.14). Catalysed by UDP-N-acetylglucosamine 2-epimerase (non-hydrolysing): wecB (H9L12_01880).
* D-Mannose 1-phosphate <=> GDP-mannose. GTP + D-Mannose 1-phosphate <=> Diphosphate + GDP-mannose (R00885, EC 2.7.7.13). Catalysed by mannose-1-phosphate guanylyltransferase / mannose-6-phosphate isomerase: H9L12_01985.
* D-Glucose 1-phosphate <=> UDP-glucose. UTP + D-Glucose 1-phosphate <=> Diphosphate + UDP-glucose (R00289, EC 2.7.7.9). Catalysed by UTP--glucose-1-phosphate uridylyltransferase: H9L12_11065.
* N-Acetyl-alpha-D-glucosamine 1-phosphate => UDP-N-acetyl-alpha-D-glucosamine. UTP + N-Acetyl-alpha-D-glucosamine 1-phosphate <=> Diphosphate + UDP-N-acetyl-alpha-D-glucosamine (R00416, EC 2.7.7.23). Catalysed by bifunctional UDP-N-acetylglucosamine pyrophosphorylase / glucosamine-1-phosphate N-acetyltransferase: glmU (H9L12_06890).

Name of this pathway: O-Antigen nucleotide sugar biosynthesis - Sphingomonas rhizophila
KEGG pathway srhi00541
Class: Metabolism > Glycan biosynthesis and metabolism
